# Coenzyme metabolism > NAD/NADP biosynthesis > nicotinamide/nicotinate mononucleotide adenylyltransferase

Organism: Allium sativum
Source: MapMan bin assignment (PLAZA 5.0)

Genes assigned to this bin (1):
- Asa2G03138

Identifier: 7.9.3
Parent bin: Coenzyme metabolism > NAD/NADP biosynthesis
